Organism: Cryptosporangium phraense. Proteins placed by automatic annotation (unreviewed entries).

Sub-pathway: 2-hydroxy-3-oxobutyl phosphate from D-ribulose 5-phosphate
Step 1 of 1: 3,4-dihydroxy-2-butanone-4-phosphate synthase (EC 4.1.99.12); GTP cyclohydrolase II (EC 3.5.4.25). Genes: ribBA (FL583_28710, A0A545AK38)
  D-ribulose 5-phosphate = (2S)-2-hydroxy-3-oxobutyl phosphate + formate + H(+) [RHEA:18457]
  GTP + 4 H2O = 2,5-diamino-6-hydroxy-4-(5-phosphoribosylamino)-pyrimidine + formate + 2 phosphate + 3 H(+) [RHEA:23704]

Sub-pathway: 5-amino-6-(D-ribitylamino)uracil from GTP
Step 1 of 4: GTP cyclohydrolase II (EC 3.5.4.25). Genes: ribA (FL583_23540, A0A545AMU8)
  GTP + 4 H2O = 2,5-diamino-6-hydroxy-4-(5-phosphoribosylamino)-pyrimidine + formate + 2 phosphate + 3 H(+) [RHEA:23704]

Sub-pathway: riboflavin from 2-hydroxy-3-oxobutyl phosphate and 5-amino-6-(D-ribitylamino)uracil
Step 1 of 2: 6,7-dimethyl-8-ribityllumazine synthase (EC 2.5.1.78). Genes: ribH (FL583_28715, A0A545AJZ9)
  (2S)-2-hydroxy-3-oxobutyl phosphate + 5-amino-6-(D-ribitylamino)uracil = 6,7-dimethyl-8-(1-D-ribityl)lumazine + phosphate + 2 H2O + H(+) [RHEA:26152]

Pathway: riboflavin biosynthesis (cofactor biosynthesis) in Cryptosporangium phraense.
